A KEGG organism pathway
Organism: Chryseobacterium indologenes (Prokaryotes > Bacteria > Bacteroidota > Chryseobacterium)
The steps and any description are KEGG's general ones. This genome's genes are matched to them by orthology.

[Reactions]
* 5-Oxopentanoate <=> Glutarate. 5-Oxopentanoate + NAD+ + H2O <=> Glutarate + NADH + H+ (R02401, EC 1.2.1.20). Catalysed by succinate-semialdehyde dehydrogenase / glutarate-semialdehyde dehydrogenase: CEQ15_15695.
* (S)-2-Hydroxyglutarate => 2-Oxoglutarate. (S)-2-Hydroxyglutarate + Quinone <=> 2-Oxoglutarate + Hydroquinone (R12217, EC 1.1.5.13). Catalysed by (S)-2-hydroxyglutarate dehydrogenase: CEQ15_13550.
* Glutaryl-CoA => Crotonoyl-CoA. Glutaryl-CoA + Electron-transferring flavoprotein <=> Crotonoyl-CoA + Reduced electron-transferring flavoprotein + CO2 (R02488, EC 1.3.8.6). Catalysed by glutaryl-CoA dehydrogenase: CEQ15_04945, CEQ15_17070.
* Acetoacetyl-CoA => Acetyl-CoA. 2 Acetyl-CoA <=> CoA + Acetoacetyl-CoA (R00238, EC 2.3.1.9). Catalysed by acetyl-CoA C-acetyltransferase: CEQ15_05265, CEQ15_07555, CEQ15_19200.
* L-2-Aminoadipate 6-semialdehyde <=> L-2-Aminoadipate (R13037). Catalysed by L-aminoadipate-semialdehyde dehydrogenase: CEQ15_05775.
* [Dihydrolipoyllysine-residue succinyltransferase] S-glutaryldihydrolipoyllysine => Glutaryl-CoA. Glutaryl-CoA + Enzyme N6-(dihydrolipoyl)lysine <=> CoA + [Dihydrolipoyllysine-residue succinyltransferase] S-glutaryldihydrolipoyllysine (R02571, EC 2.3.1.61). Catalysed by 2-oxoglutarate dehydrogenase E2 component (dihydrolipoamide succinyltransferase): CEQ15_07725, CEQ15_07820.
* Enzyme N6-(dihydrolipoyl)lysine => Enzyme N6-(lipoyl)lysine. Enzyme N6-(dihydrolipoyl)lysine + NAD+ <=> Enzyme N6-(lipoyl)lysine + NADH + H+ (R07618, EC 1.8.1.4). Catalysed by dihydrolipoyl dehydrogenase: lpdA (CEQ15_03085), lpdA (CEQ15_08075), lpdA (CEQ15_10825).
* 4-Trimethylammoniobutanal => 4-Trimethylammoniobutanoate. 4-Trimethylammoniobutanal + NAD+ + H2O <=> 4-Trimethylammoniobutanoate + NADH + H+ (R03283, EC 1.2.1.3). Catalysed by aldehyde dehydrogenase (NAD+): CEQ15_07790.

The pathway described above: Lysine degradation - Chryseobacterium indologenes
KEGG pathway cio00310
Class: Metabolism > Amino acid metabolism
